1,6-anhydro-N-acetylmuramate degradation in Jiulongibacter sediminis

Class: Amino-sugar metabolism. Proteins placed by automatic annotation (unreviewed entries).

Member: anhydro-N-acetylmuramic acid kinase (EC 2.7.1.170). Genes: anmK (AFM12_07145, A0A0P7C1A2)
  1,6-anhydro-N-acetyl-beta-muramate + ATP + H2O = N-acetyl-D-muramate 6-phosphate + ADP + H(+) [RHEA:24952]
